1-deoxy-D-xylulose 5-phosphate biosynthesis in Salimicrobium halophilum

Class: Metabolic intermediate biosynthesis. Proteins placed by automatic annotation (unreviewed entries).

Sub-pathway: 1-deoxy-D-xylulose 5-phosphate from D-glyceraldehyde 3-phosphate and pyruvate
Step 1 of 1: 1-deoxy-D-xylulose-5-phosphate synthase (EC 2.2.1.7). Genes: dxs (SAMN04490247_0219, A0A1G8PV64)
  D-glyceraldehyde 3-phosphate + pyruvate + H(+) = 1-deoxy-D-xylulose 5-phosphate + CO2 [RHEA:12605]
